Organism: Crystallibacter crystallopoietes. Proteins placed by automatic annotation (unreviewed entries).

Sub-pathway: L-serine from 3-phospho-D-glycerate
Step 1 of 3: phosphoglycerate dehydrogenase (EC 1.1.1.95); 2-oxoglutarate reductase (EC 1.1.1.399). Genes: SAMN04489742_3795 (A0A1H1G258)
  (2R)-3-phosphoglycerate + NAD(+) = 3-phosphooxypyruvate + NADH + H(+) [RHEA:12641]
  (R)-2-hydroxyglutarate + NAD(+) = 2-oxoglutarate + NADH + H(+) [RHEA:49612]
Step 2 of 3: phosphoserine transaminase (EC 2.6.1.52). Genes: serC (SAMN04489742_1313, A0A1H1BA68)
  O-phospho-L-serine + 2-oxoglutarate = 3-phosphooxypyruvate + L-glutamate [RHEA:14329]
  4-(phosphooxy)-L-threonine + 2-oxoglutarate = (R)-3-hydroxy-2-oxo-4-phosphooxybutanoate + L-glutamate [RHEA:16573]
Step 3 of 3: phosphoserine phosphatase (EC 3.1.3.3). Genes: SAMN04489742_4202 (A0A1H1GNK3)
  O-phospho-D-serine + H2O = D-serine + phosphate [RHEA:24873]
  O-phospho-L-serine + H2O = L-serine + phosphate [RHEA:21208]

Pathway: L-serine biosynthesis (amino-acid biosynthesis) in Crystallibacter crystallopoietes.
